N(7)-methylguanine-tRNA biosynthesis in Shewanella atlantica

Class: tRNA modification. Proteins placed by automatic annotation (unreviewed entries).

Member: tRNA (guanine(46)-N(7))-methyltransferase (EC 2.1.1.33). Genes: trmB (EKG39_02800, A0A3S0KND5)
  guanosine(46) in tRNA + S-adenosyl-L-methionine = N(7)-methylguanosine(46) in tRNA + S-adenosyl-L-homocysteine [RHEA:42708]
